Biosynthesis of vancomycin group antibiotics in Protochlamydia amoebophila (strain UWE25)
Subsystem of Path2Models BMID000000140221, a genome-scale metabolic model of Protochlamydia amoebophila (strain UWE25). It holds 1 reaction and 3 genes.
The model assigns no subsystems; reactions are grouped by the KEGG pathway of their KEGG reaction, so a group may be only a fragment of its pathway. Arrows are two-way because the pipeline did not curate directions.

- H2O + dTDP-4-dehydro-6-deoxy-alpha-D-glucose ⇌ dTDP-alpha-D-glucose in the intracellular. dTDPglucose 4,6-hydro-lyase (EC 4.2.1.46), encoded by pc0126 or MetaCyc_GH0M_128_MONOMER or MetaCyc_GH0M_568_MONOMER. KEGG R06513.